Organism: Methanococcoides vulcani. Proteins placed by automatic annotation (unreviewed entries).

Sub-pathway: sirohydrochlorin from precorrin-2
Step 1 of 1: precorrin-2 dehydrogenase (EC 1.3.1.76). Genes: SAMN04488587_0490 (A0A1H9YE80)
  precorrin-2 + NAD(+) = sirohydrochlorin + NADH + 2 H(+) [RHEA:15613]

Pathway: siroheme biosynthesis (porphyrin-containing compound metabolism) in Methanococcoides vulcani.
